Organism: Rhodovulum steppense. Proteins placed by automatic annotation (unreviewed entries).

Sub-pathway: CoA from (R)-pantothenate
Step 1 of 5: pantothenate kinase (EC 2.7.1.33). Genes: coaX (EV216_12547, A0A4R1YMZ4)
  (R)-pantothenate + ATP = (R)-4'-phosphopantothenate + ADP + H(+) [RHEA:16373]
Step 3 of 5: phosphopantothenoylcysteine decarboxylase (EC 4.1.1.36); phosphopantothenate--cysteine ligase (CTP) (EC 6.3.2.5). Genes: coaBC (EV216_10678, A0A4R1YX73)
  N-[(R)-4-phosphopantothenoyl]-L-cysteine + H(+) = (R)-4'-phosphopantetheine + CO2 [RHEA:16793]
  (R)-4'-phosphopantothenate + L-cysteine + CTP = N-[(R)-4-phosphopantothenoyl]-L-cysteine + CMP + diphosphate + H(+) [RHEA:19397]
Step 4 of 5: pantetheine-phosphate adenylyltransferase (EC 2.7.7.3). Genes: coaD (EV216_10443, A0A4V2R4Y0)
  (R)-4'-phosphopantetheine + ATP + H(+) = 3'-dephospho-CoA + diphosphate [RHEA:19801]
Step 5 of 5: dephospho-CoA kinase (EC 2.7.1.24). Genes: coaE (EV216_12119, A0A4V2R3Z4)
  3'-dephospho-CoA + ATP = ADP + CoA + H(+) [RHEA:18245]

Pathway: coenzyme A biosynthesis (cofactor biosynthesis) in Rhodovulum steppense.
